LPS lipid A biosynthesis in Pistricoccus aurantiacus

Class: Bacterial outer membrane biogenesis. Proteins placed by automatic annotation (unreviewed entries).

Member: UDP-N-acetylglucosamine diphosphorylase (EC 2.7.7.23); glucosamine-1-phosphate N-acetyltransferase (EC 2.3.1.157). Genes: glmU (FGL86_04080, A0A5B8SPT4)
  N-acetyl-alpha-D-glucosamine 1-phosphate + UTP + H(+) = UDP-N-acetyl-alpha-D-glucosamine + diphosphate [RHEA:13509]
  alpha-D-glucosamine 1-phosphate + acetyl-CoA = N-acetyl-alpha-D-glucosamine 1-phosphate + CoA + H(+) [RHEA:13725]
Member: UDP-3-O-(3-hydroxymyristoyl)glucosamine N-acyltransferase (EC 2.3.1.191). Genes: lpxD (FGL86_06685, A0A5B8SV57)
  a UDP-3-O-[(3R)-3-hydroxyacyl]-alpha-D-glucosamine + a (3R)-hydroxyacyl-[ACP] = a UDP-2-N,3-O-bis[(3R)-3-hydroxyacyl]-alpha-D-glucosamine + holo-[ACP] + H(+) [RHEA:53836]
Member: lipid-A-disaccharide synthase (EC 2.4.1.182). Genes: lpxB (FGL86_06700, A0A5B8SPZ7)
  a lipid X + a UDP-2-N,3-O-bis[(3R)-3-hydroxyacyl]-alpha-D-glucosamine = a lipid A disaccharide + UDP + H(+) [RHEA:67828]
